L-phenylalanine degradation in Streptomyces diastatochromogenes

Class: Amino-acid degradation. Proteins placed by automatic annotation (unreviewed entries).

Sub-pathway: acetoacetate and fumarate from L-phenylalanine
Step 4 of 6: homogentisate 1,2-dioxygenase (EC 1.13.11.5). Genes: hmgA (BEK98_13240, A0A233SKF6)
  homogentisate + O2 = 4-maleylacetoacetate + H(+) [RHEA:15449]

Not placed at a step:
Other members. Genes: BEK98_07360 (A0A233SSM5)
